One subsystem of Gut microbiome atlas model msp_0812, a genome-scale metabolic model of unclassified Lachnospiraceae (metagenomic species pangenome msp_0812): 6 reactions.
The model file names no subsystems; reactions are grouped by the subsystem or pathway that their identifiers have in BiGG, VMH, KEGG or MetaCyc, so a group may be only a fragment of its pathway.

1. ATP:pyridoxal 5'-phosphotransferase, EC 2.7.1.35
   ATP + Pyridoxal => ADP + Pyridoxal phosphate  (cytosol)

2. ATP:pyridoxal 5'-phosphotransferase, EC 2.7.1.35
   ATP + Pyridoxol => ADP + Pyridoxine phosphate  (cytosol)

3. ATP:pyridoxal 5'-phosphotransferase, EC 2.7.1.35
   ATP + PM => ADP + Pyridoxamine phosphate  (cytosol)

4. O-Phospho-4-hydroxy-L-threonine:2-oxoglutarate aminotransferase, EC 2.6.1.52
   2-Oxoglutarate + 4-(Phosphonooxy)-threonine <=> L-Glutamate + 2-Oxo-3-hydroxy-4-phosphobutanoate  (cytosol)

5. O-Phospho-4-hydroxy-L-threonine phospho-lyase (adding water), EC 4.2.3.1
   H2O + 4-(Phosphonooxy)-threonine => Phosphate + H+ + 4-Hydroxy-L-threonine  (cytosol)

6. pyridoxine 5'-phosphate synthase, EC 2.6.99.2
   1-deoxy-D-xylulose5-phosphate + 3-Amino-2-oxopropyl phosphate => 2 H2O + Phosphate + 2 H+ + Pyridoxine phosphate  (cytosol)

Subsystem: Vitamin B6 metabolism